Adenosylcobalamin biosynthesis in Nonomuraea rhodomycinica

Class: Cofactor biosynthesis. Proteins placed by automatic annotation (unreviewed entries).

Sub-pathway: adenosylcobalamin from cob(II)yrinate a,c-diamide
Step 2 of 7: corrinoid adenosyltransferase (EC 2.5.1.17). Genes: HT134_15425 (A0A7Y6INI7)
  2 cob(II)yrinate a,c diamide + reduced [electron-transfer flavoprotein] + 2 ATP = 2 adenosylcob(III)yrinate a,c-diamide + 2 triphosphate + oxidized [electron-transfer flavoprotein] + 3 H(+) [RHEA:11528]
  2 cob(II)alamin + reduced [electron-transfer flavoprotein] + 2 ATP = 2 adenosylcob(III)alamin + 2 triphosphate + oxidized [electron-transfer flavoprotein] + 3 H(+) [RHEA:28671]
Step 5 of 7: adenosylcobinamide-phosphate guanylyltransferase (EC 2.7.7.62); adenosylcobinamide kinase (EC 2.7.1.156). Genes: HT134_07870 (A0A7Y6IKW2)
  adenosylcob(III)inamide phosphate + GTP + H(+) = adenosylcob(III)inamide-GDP + diphosphate [RHEA:22712]
  adenosylcob(III)inamide + ATP = adenosylcob(III)inamide phosphate + ADP + H(+) [RHEA:15769]
  adenosylcob(III)inamide + GTP = adenosylcob(III)inamide phosphate + GDP + H(+) [RHEA:15765]
Step 7 of 7: adenosylcobinamide-GDP ribazoletransferase (EC 2.7.8.26). Genes: cobS (HT134_07880, A0A7Y6IKS2)
  alpha-ribazole 5'-phosphate + adenosylcob(III)inamide-GDP = adenosylcob(III)alamin 5'-phosphate + GMP + H(+) [RHEA:23560]
  alpha-ribazole + adenosylcob(III)inamide-GDP = adenosylcob(III)alamin + GMP + H(+) [RHEA:16049]

Not placed at a step:
Other members. Genes: cobQ (HT134_20925, A0A7Y6IQK5), cobD (HT134_20580, A0A7Y6IRF6), HT134_21095 (A0A7Y6MCB3)
